Clusters of the STRING functional association network
Organism: Bos taurus

Mixed, incl. TMEPAI family, and Emopamil-binding protein: SRPX, LBX2, TMEM158, MGC152281, EBPL, LDLRAD4
Far upstream element-binding protein, C-terminal, and RNA-binding protein Musashi homologue, RNA recognition motif 2: MSI1, FUBP1, PUF60, DAZAP1, KHSRP
Mostly uncharacterized, incl. FAM227 Protein, and Protein localization to microtubule: FARP1, FAM217A, HEATR9, ZCCHC24, CATIP, SERGEF, MMP28, ABCA9, NRIP2, CELF2, SERP1, FAM227A, FAM49A, TMEM47, SLC33A1, CCDC28A, TEX15, RASL10B, GAS2L2, TPPP3, APCDD1L, RASL11B, ECT2L, KRT23, C13H20orf85, ABHD12B, MROH8, DNAJB9, KCTD12, MID2, SORBS2, FAM227B, PRTG, FAM227A-2, C8H9orf85, UBE3B, NHSL1, DEPDC7, ENSBTAP00000066222, CRTAM, AMER2, LRRIQ3, FOCAD
Mostly uncharacterized, incl. FAM227 Protein, and APCDD1 domain: FAM217A, HEATR9, CATIP, SERGEF, MMP28, ABCA9, NRIP2, FAM227A, TMEM47, TEX15, RASL10B, GAS2L2, APCDD1L, RASL11B, KRT23, C13H20orf85, ABHD12B, SORBS2, FAM227A-2, C8H9orf85, DEPDC7, CRTAM, AMER2, FOCAD
Mostly uncharacterized, incl. FAM217 family, and Protein of unknown function DUF2039: FAM217A, HEATR9, CATIP, SERGEF, MMP28, ABCA9, NRIP2, TEX15, GAS2L2, C8H9orf85, CRTAM, AMER2, FOCAD
Mixed, incl. Protein of unknown function DUF2039, and Aspartic peptidase, DDI1-type: HEATR9, SERGEF, MMP28, ABCA9, NRIP2, C8H9orf85, CRTAM, FOCAD
Mixed, incl. FAM217 family, and WTX protein: FAM217A, CATIP, TEX15, GAS2L2, AMER2
Mixed, incl. FAM227 Protein, and APCDD1 domain: FAM227A, TMEM47, RASL10B, APCDD1L, RASL11B, KRT23, C13H20orf85, ABHD12B, SORBS2, FAM227A-2, DEPDC7
Mixed, incl. Regulation of systemic arterial blood pressure by atrial natriuretic peptide, and P53-induced protein: TMEM47, RASL10B, KRT23, ABHD12B, DEPDC7
Mostly uncharacterized, incl. acetyl-CoA transport, and Zinc knuckle CX2CX3GHX4C: FARP1, ZCCHC24, CELF2, SERP1, FAM49A, SLC33A1, CCDC28A, TPPP3, ECT2L, MROH8, DNAJB9, KCTD12, MID2, FAM227B, PRTG, UBE3B, NHSL1, ENSBTAP00000066222, LRRIQ3
Mixed, incl. Zinc knuckle CX2CX3GHX4C, and CELF1/2, RNA recognition motif 3: ZCCHC24, CELF2, CCDC28A, ECT2L, KCTD12, NHSL1
Mixed, incl. acetyl-CoA transport, and Midline-1, COS domain: SLC33A1, MROH8, DNAJB9, MID2, UBE3B
Mostly uncharacterized, incl. Notch binding, and Phagolysosome: ZNF76, PNMA1, RESP18, SNED1, DNER, RALYL, IQSEC3, IGLON5, ADAM8, ZIC4, METTL11B, OR5A1, LOC788263, E1BA90_BOVIN, OR52N5, F1N5B0_BOVIN, SAMD15, ENSBTAP00000062960, ENSBTAP00000063402, ARHGAP26, LOC781645, TANC1, ENSBTAP00000071347, NEGR1
Mostly uncharacterized, incl. RESP18 domain, and Heterogeneous nuclear ribonucleoprotein C: ZNF76, RESP18, SNED1, RALYL, IQSEC3, OR5A1, LOC788263, E1BA90_BOVIN, OR52N5, SAMD15, ENSBTAP00000063402, TANC1
Mixed, incl. RESP18 domain, and IQ motif and SEC7 domain-containing protein, PH domain: ZNF76, RESP18, SNED1, IQSEC3, OR5A1, SAMD15, TANC1
Mostly uncharacterized, incl. Phagolysosome, and Alpha-N-methyltransferase NTM1: PNMA1, DNER, IGLON5, ADAM8, ZIC4, METTL11B, F1N5B0_BOVIN, ENSBTAP00000062960, ARHGAP26, LOC781645, ENSBTAP00000071347, NEGR1
Mixed, incl. Alpha-N-methyltransferase NTM1, and Immunoglobulin: IGLON5, METTL11B, LOC781645, ENSBTAP00000071347, NEGR1
Mixed, incl. GRAF family, and ZIC protein, zinc finger domain: PNMA1, DNER, ZIC4, ENSBTAP00000062960, ARHGAP26
Mostly uncharacterized, incl. Protein of unknown function DUF719, and NADH dehydrogenase ubiquinone Fe-S protein 4 mitochondrial-like: FRYL, N4BP2, NWD2, YIPF7, TTLL7, RIMS4, NECAB3, SLC10A4, WDR93, C6H4orf19, NIPAL1, OCIAD1, APBB1IP, PTPRU, RHOH, CCDC9, SMIM14, AFG1L, LRRC66, TMEM156, SPAG16, CELSR2, LRTM2, SLC44A5, ZNF629, APBB2, CHRNA9, ERFE, PCYOX1, BEND4, CFAP299, NFXL1, CNTN4, KCTD8, ART4, LOC100299281, RBM47, ENSBTAP00000058135, ACOXL, MRTFA, ENSBTAP00000060786, DCUN1D4, SHISA3, WDR93-2, ENSBTAP00000066947, ENSBTAP00000067151, CWH43, ENSBTAP00000067967, ENSBTAP00000068709, ENSBTAP00000068746, SCAI, FAM114A1, KLHL5
Mostly uncharacterized, incl. CUE domain, and Protein furry/Tao3/Mor2: FRYL, N4BP2, YIPF7, TTLL7, NECAB3, SLC10A4, C6H4orf19, NIPAL1, OCIAD1, PTPRU, RHOH, CCDC9, SMIM14, AFG1L, LRRC66, TMEM156, LRTM2, SLC44A5, ZNF629, APBB2, CHRNA9, ERFE, BEND4, CFAP299, NFXL1, KCTD8, LOC100299281, RBM47, ACOXL, MRTFA, DCUN1D4, SHISA3, ENSBTAP00000067967, SCAI, KLHL5
Mostly uncharacterized, incl. CUE domain, and Transcription factor NFX1 family: N4BP2, YIPF7, TTLL7, NECAB3, C6H4orf19, RHOH, SMIM14, AFG1L, LRRC66, TMEM156, LRTM2, SLC44A5, APBB2, CHRNA9, BEND4, CFAP299, NFXL1, KCTD8, LOC100299281, RBM47, ACOXL, MRTFA, SHISA3, SCAI, KLHL5
Mostly uncharacterized, incl. CUE domain, and Transcription factor NFX1 family: N4BP2, YIPF7, C6H4orf19, RHOH, SMIM14, LRRC66, TMEM156, CHRNA9, BEND4, NFXL1, KCTD8, LOC100299281, RBM47, KLHL5
Mixed, incl. CUE domain, and HnRNP R/Q splicing factor: N4BP2, RHOH, SMIM14, KCTD8, RBM47
Mixed, incl. Transcription factor NFX1 family, and Yip1 domain: YIPF7, C6H4orf19, LRRC66, BEND4, NFXL1, LOC100299281
Mixed, incl. Antibiotic biosynthesis monooxygenase, and Amyloid beta precursor protein binding family B member 1/2/3: TTLL7, NECAB3, AFG1L, LRTM2, SLC44A5, APBB2
Mixed, incl. Protein furry/Tao3/Mor2, and Cullin binding: FRYL, SLC10A4, NIPAL1, PTPRU, ERFE, DCUN1D4
Mixed, incl. Zinc finger, CHHC-type, and hnRNP A1/3, RNA recognition motif 2: LOC540405, G3N220_BOVIN, ENSBTAP00000065134, ZNF207, ENSBTAP00000070180
Mixed, incl. NADH dehydrogenase ubiquinone Fe-S protein 4 mitochondrial-like, and Prenylcysteine lyase: NWD2, RIMS4, WDR93, APBB1IP, PCYOX1, CNTN4, ENSBTAP00000058135, ENSBTAP00000060786, WDR93-2, ENSBTAP00000067151, CWH43, ENSBTAP00000068746
NADH dehydrogenase ubiquinone Fe-S protein 4 mitochondrial-like, and APBB1IP, PH domain: NWD2, WDR93, APBB1IP, WDR93-2, CWH43
Mixed, incl. Prenylcysteine lyase, and Trm112p-like protein: RIMS4, PCYOX1, CNTN4, ENSBTAP00000058135, ENSBTAP00000068746
Mostly uncharacterized, incl. Glycosyl transferase family 2, and Regulation of protein kinase C signaling: PASK, SASH1, PTPRE, GALNT18, FRMPD3, CELF4, SEZ6L, CMYA5, TMLHE, C22H3orf62, OR5T2, DSTYK, OR4A15, ANKRD37, PRRG4, DNPEP, MYADM, SLC9A9, CALHM3, GALNTL6, SAMD5, ODF3L2, OR5L2, BTBD19, TAAR8, SERPINB7, FAXC, TMTC2, LOC532479, LOC523060, LRRC9, PITPNM2, TCP11L1, OSBPL6, GCSAML, LOC615605, TNRC18, LOC100336921, LOC790152, SAMD12, LOC100294956, ADGRB3, CCDC73, QSER1, TCF20, LOC790154, DTX3
Mostly uncharacterized, incl. Glycosyl transferase family 2, and Regulation of protein kinase C signaling: SASH1, PTPRE, GALNT18, CELF4, SEZ6L, C22H3orf62, DSTYK, PRRG4, DNPEP, MYADM, SLC9A9, CALHM3, GALNTL6, SAMD5, BTBD19, SERPINB7, FAXC, TMTC2, LRRC9, PITPNM2, TCP11L1, OSBPL6, GCSAML, TNRC18, SAMD12, CCDC73, QSER1
Mixed, incl. Glycosyl transferase family 2, and Regulation of protein kinase C signaling: SASH1, PTPRE, GALNT18, CELF4, SEZ6L, C22H3orf62, DNPEP, MYADM, SLC9A9, CALHM3, GALNTL6, SAMD5, BTBD19, SERPINB7, LRRC9, OSBPL6, GCSAML, TNRC18, SAMD12
Mixed, incl. Germinal centre-associated lymphoma protein, and Receptor tyrosine-protein phosphatase, alpha/epsilon-type: SASH1, PTPRE, MYADM, SLC9A9, CALHM3, GALNTL6, SAMD5, BTBD19, SERPINB7, GCSAML
Mixed, incl. Germinal centre-associated lymphoma protein, and Receptor tyrosine-protein phosphatase, alpha/epsilon-type: PTPRE, CALHM3, GALNTL6, SERPINB7, GCSAML
Mixed, incl. Pleckstrin homology domain 8, and Synapse maturation: GALNT18, SEZ6L, C22H3orf62, DNPEP, OSBPL6, TNRC18
Mixed, incl. T-complex protein 11, and Domain of unknown function DUF4211: DSTYK, PRRG4, FAXC, TMTC2, PITPNM2, TCP11L1, CCDC73, QSER1
Mixed, incl. Splicing factor ELAV/Hu, and RBM3/CIRBP, RNA recognition motif: HNRNPUL2, CIRBP, RBFOX3, RBM3, G3MYJ0_BOVIN, LOC614922, LOC781499, PABPN1L-2, ELAVL3, ENSBTAP00000062497, ELAVL2, ENSBTAP00000064452, ENSBTAP00000067468, ENSBTAP00000068474, ENSBTAP00000068541, ELAVL4, ENSBTAP00000069705, LOC100848353, ENSBTAP00000073070
Mostly uncharacterized, incl. Carnitine synthesis, and Negative regulation of glycogen biosynthetic process: PASK, FRMPD3, CMYA5, TMLHE, OR5T2, OR4A15, ANKRD37, ODF3L2, OR5L2, TAAR8, LOC532479, LOC523060, LOC615605, LOC100336921, LOC790152, LOC100294956, ADGRB3, TCF20, LOC790154, DTX3
Mostly uncharacterized, incl. Negative regulation of glycogen biosynthetic process, and Deltex family: PASK, CMYA5, OR4A15, ANKRD37, ODF3L2, LOC532479, LOC523060, LOC100336921, LOC790152, LOC100294956, TCF20, LOC790154, DTX3
